Bostr.0556s0069 targets
Boechera stricta, PlantRegMap

Method: promoter scan with the factor's binding motif, no further support

Genes with the motif in their promoter (247):
Bostr.11774s0005, Bostr.10040s0312, Bostr.22252s0281, Bostr.6864s0127, Bostr.18473s0311, Bostr.12659s0090, Bostr.26833s0139, Bostr.23794s0357, Bostr.22252s0183, Bostr.29505s0016, Bostr.23794s0049, Bostr.20129s0379, Bostr.10273s0007, Bostr.25542s0058, Bostr.19424s0520, Bostr.3359s0179, Bostr.23794s0270, Bostr.0124s0174, Bostr.0568s0048, Bostr.25463s0091, Bostr.26833s0485, Bostr.3359s0020, Bostr.13671s0023, Bostr.6864s0016, Bostr.0124s0148,
Bostr.23794s0364, Bostr.2128s0090, Bostr.29827s0247, Bostr.20129s0135, Bostr.7200s0165, Bostr.30275s0217, Bostr.7867s0802, Bostr.20129s0183, Bostr.24399s0065, Bostr.12659s0284, Bostr.22252s0040, Bostr.0597s0022, Bostr.25993s0452, Bostr.25219s0549, Bostr.20129s0380, Bostr.5224s0021, Bostr.13158s0091, Bostr.2128s0025, Bostr.4825s0016, Bostr.7128s0635, Bostr.18351s0306, Bostr.25993s0426, Bostr.24399s0068, Bostr.20558s0001, Bostr.0556s0302,
Bostr.1460s0034, Bostr.23798s0001, Bostr.29223s0104, Bostr.27991s0213, Bostr.23794s0558, Bostr.25993s0318, Bostr.10089s0029, Bostr.18351s0371, Bostr.0556s0686, Bostr.23794s0163, Bostr.20129s0224, Bostr.7305s0069, Bostr.15697s0354, Bostr.19424s1074, Bostr.15774s0246, Bostr.0556s0201, Bostr.29827s0286, Bostr.8169s0014, Bostr.26833s0588, Bostr.12645s0006, Bostr.22252s0106, Bostr.17463s0002, Bostr.3359s0040, Bostr.15774s0282, Bostr.22252s0212,
Bostr.13671s0373, Bostr.9543s0001, Bostr.10199s0028, Bostr.27991s0042, Bostr.16335s0029, Bostr.28625s0155, Bostr.18351s0036, Bostr.20129s0110, Bostr.23794s0117, Bostr.7128s0172, Bostr.12659s0116, Bostr.17783s0002, Bostr.11214s0002, Bostr.26527s0100, Bostr.26527s0219, Bostr.24513s0112, Bostr.7867s1016, Bostr.7867s0620, Bostr.20055s0035, Bostr.7867s0976, Bostr.20055s0016, Bostr.7867s0602, Bostr.23794s0593, Bostr.6864s0242, Bostr.13129s0496,
Bostr.7867s0142, Bostr.12302s0005, Bostr.12302s0093, Bostr.0697s0128, Bostr.1460s0118, Bostr.23146s0001, Bostr.0568s0333, Bostr.15697s0187, Bostr.24399s0026, Bostr.2570s0226, Bostr.25219s0004, Bostr.18351s0061, Bostr.17783s0001, Bostr.5224s0025, Bostr.12659s0013, Bostr.0124s0152, Bostr.13129s0059, Bostr.19424s0602, Bostr.20129s0535, Bostr.26833s0484, Bostr.27895s0131, Bostr.13158s0226, Bostr.25219s0220, Bostr.17584s0008, Bostr.7867s1359,
Bostr.23794s0269, Bostr.7867s1171, Bostr.26959s0207, Bostr.6922s0001, Bostr.7867s1037, Bostr.25219s0531, Bostr.7867s0566, Bostr.17584s0014, Bostr.18351s0287, Bostr.25993s0313, Bostr.3148s0163, Bostr.0597s0119, Bostr.23794s0616, Bostr.12302s0060, Bostr.7867s0406, Bostr.0568s0359, Bostr.2570s0300, Bostr.19983s0001, Bostr.7867s1575, Bostr.10689s0093, Bostr.19424s0356, Bostr.5325s0010, Bostr.7128s0506, Bostr.25993s0223, Bostr.7867s0562,
Bostr.25463s0356, Bostr.13129s0329, Bostr.29505s0011, Bostr.25494s0026, Bostr.24513s0109, Bostr.13158s0333, Bostr.25463s0137, Bostr.10273s0331, Bostr.24513s0108, Bostr.7867s1085, Bostr.13129s0063, Bostr.0124s0173, Bostr.20129s0345, Bostr.12659s0005, Bostr.18351s0013, Bostr.26675s0428, Bostr.10040s0304, Bostr.7867s1086, Bostr.1774s0005, Bostr.13158s0286, Bostr.19424s0587, Bostr.21942s0016, Bostr.7200s0161, Bostr.23794s0178, Bostr.25219s0325,
Bostr.27991s0036, Bostr.0556s0790, Bostr.7200s0044, Bostr.0597s0109, Bostr.3148s0060, Bostr.10064s0004, Bostr.3359s0175, Bostr.0556s0479, Bostr.29827s0075, Bostr.0556s0141, Bostr.13158s0213, Bostr.6864s0088, Bostr.0697s0039, Bostr.22929s0001, Bostr.13158s0132, Bostr.26527s0442, Bostr.7867s0651, Bostr.4485s0014, Bostr.10689s0057, Bostr.10273s0124, Bostr.9600s0042, Bostr.25463s0360, Bostr.21554s0017, Bostr.12659s0147, Bostr.2570s0056,
Bostr.8819s0175, Bostr.13671s0130, Bostr.26326s0036, Bostr.21515s0001, Bostr.7128s0634, Bostr.7867s0082, Bostr.1460s0119, Bostr.0568s0227, Bostr.2199s0016, Bostr.15697s0179, Bostr.7867s0803, Bostr.20129s0054, Bostr.26326s0170, Bostr.7867s0583, Bostr.29827s0186, Bostr.0556s0417, Bostr.1166s0003, Bostr.29044s0082, Bostr.18473s0371, Bostr.27991s0198, Bostr.11585s0001, Bostr.2570s0191, Bostr.3640s0017, Bostr.15654s0080, Bostr.28243s0019,
Bostr.19424s0079, Bostr.3979s0001, Bostr.22252s0041, Bostr.12659s0292, Bostr.7128s0353, Bostr.6758s0002, Bostr.7867s0975, Bostr.22252s0280, Bostr.7867s1310, Bostr.11352s0002, Bostr.10273s0333, Bostr.30275s0164, Bostr.7128s0370, Bostr.3279s0032, Bostr.0568s0255, Bostr.13158s0155, Bostr.15697s0186, Bostr.5224s0009, Bostr.18473s0315, Bostr.3359s0176, Bostr.7867s0669, Bostr.20129s0436
